Pathway: Endocytosis - Vigna radiata (mung bean)
KEGG pathway vra04144
Organism: Vigna radiata (mung bean) (Eukaryotes > Plants > Eudicots > Pea family)
Genes are placed on KEGG's reference pathway by orthology. The organism may not use every step.
Class: Cellular Processes > Transport and catabolism

Interactions and regulation (reference wiring, genes placed by orthology)
106772569 [CHMP5] binds 106756514 [VPS4]/106759413 [VPS4].
106756514 [VPS4]/106759413 [VPS4] binds 106762910 [VTA1].
106756694 [CHMP7] binds 106761056 [CHMP4A_B]/106769263 [CHMP4A_B].
106761056 [CHMP4A_B]/106769263 [CHMP4A_B] binds 106772174 [PDCD6IP].
106759810 [CHMP1] binds the complex of 106756514 [VPS4]/106759413 [VPS4] + 106762910 [VTA1] and 106761175 [CHMP2A] group (106761175 [CHMP2A], 106762401 [CHMP2A], 106767839 [CHMP2A], 106773828 [CHMP2A], 106757213 [CHMP2B]).

Genes
106752562: phosphatidylinositol 4-phosphate 5-kinase 5-like isoform X3 [K00889; EC 2.7.1.68]
106754703: phosphatidylinositol 4-phosphate 5-kinase 2 [K00889; EC 2.7.1.68]
106755141: phosphatidylinositol 4-phosphate 5-kinase 9 isoform X1 [K00889; EC 2.7.1.68]
106757771: phosphatidylinositol 4-phosphate 5-kinase 9 [K00889; EC 2.7.1.68]
106761660: phosphatidylinositol 4-phosphate 5-kinase 6 isoform X1 [K00889; EC 2.7.1.68]
106762509: phosphatidylinositol 4-phosphate 5-kinase 2 isoform X1 [K00889; EC 2.7.1.68]
106764960: phosphatidylinositol 4-phosphate 5-kinase 1 [K00889; EC 2.7.1.68]
106769281: phosphatidylinositol 4-phosphate 5-kinase 7 isoform X1 [K00889; EC 2.7.1.68]
106769432: phosphatidylinositol 4-phosphate 5-kinase 1 [K00889; EC 2.7.1.68]
106771754: phosphatidylinositol 4-phosphate 5-kinase 4-like isoform X1 [K00889; EC 2.7.1.68]
106776156: phosphatidylinositol 4-phosphate 5-kinase 7 isoform X2 [K00889; EC 2.7.1.68]
106779250: phosphatidylinositol 4-phosphate 5-kinase 6 [K00889; EC 2.7.1.68]
106758563: phospholipase
gamma: 1 [K01115; EC 3.1.4.4]
106760117: phospholipase
zeta: 1 [K01115; EC 3.1.4.4]
106760832: phospholipase
alpha: 1 [K01115; EC 3.1.4.4]
106760914: phospholipase
106761327: phospholipase
106762197: phospholipase
106762543: phospholipase
delta: phospholipase D1/2 [K01115; EC 3.1.4.4]
106765450: phospholipase
106771172: phospholipase
106773868: phospholipase
106774102: phospholipase
106777666: phospholipase
106777915: phospholipase
beta: 1 [K01115; EC 3.1.4.4]
106779380: phospholipase
106756099: dynamin-2B isoform X1 [K01528; EC 3.6.5.5]
106768172: dynamin-2A [K01528; EC 3.6.5.5]
106757561: clathrin heavy chain 1 [K04646]
106764626: clathrin heavy chain 2 [K04646]
106775736: clathrin heavy chain 2 [K04646]
106759206: AP-2 complex subunit alpha-1 [K11824]
106769069: AP-2 complex subunit mu [K11826]
106777962: AP-2 complex subunit mu [K11826]
106764761: AP-2 complex subunit sigma [K11827]
106756185: epsin-3 [K12471]
106758835: epsin-3 isoform X1 [K12471]
106759089: clathrin interactor 1 [K12471]
106759142: clathrin interactor EPSIN 3 [K12471]
106764909: clathrin interactor EPSIN 1 [K12471]
106766037: uncharacterized protein LOC106766037 [K12471]
106771753: epsin-3 [K12471]
106772742: clathrin interactor EPSIN 2 isoform X1 [K12471]
106756324: protein EARLY-RESPONSIVE TO DEHYDRATION 7, chloroplastic [K19366]
106765930: LOW QUALITY PROTEIN: protein EARLY-RESPONSIVE TO DEHYDRATION 7, chloroplastic [K19366]
106777625: protein EARLY-RESPONSIVE TO DEHYDRATION 7, chloroplastic [K19366]
106780120: actin-related protein 2 [K17260]
106767620: actin-related protein 3 [K18584]
106767621: actin-related protein 3 [K18584]
106759620: actin-related protein 2/3 complex subunit 1B isoform X2 [K05757]
106779028: actin-related protein 2/3 complex subunit 1B isoform X2 [K05757]
106769297: actin-related protein 2/3 complex subunit 2A [K05758]
106772592: actin-related protein 2/3 complex subunit 2B isoform X1 [K05758]
106767252: actin-related protein 2/3 complex subunit 3 [K05756]
106769271: actin-related protein 2/3 complex subunit 3 isoform X2 [K05756]
106770859: actin-related protein 2/3 complex subunit 4 isoform X1 [K05755]
106773788: actin-related protein 2/3 complex subunit 5A-like [K05754]
106773902: actin-related protein 2/3 complex subunit 5A isoform X2 [K05754]
106756126: heat shock cognate 70 kDa protein 2 [K03283]
106757615: heat shock cognate 70 kDa protein 2 [K03283]
106758417: probable mediator of RNA polymerase II transcription subunit 37c [K03283]
106758505: heat shock cognate 70 kDa protein-like [K03283]
106758506: probable mediator of RNA polymerase II transcription subunit 37c [K03283]
106758513: probable mediator of RNA polymerase II transcription subunit 37c [K03283]
106758549: heat shock cognate 70 kDa protein 2 [K03283]
106759132: probable mediator of RNA polymerase II transcription subunit 37c [K03283]
106769403: heat shock 70 kDa protein [K03283]
106769997: probable mediator of RNA polymerase II transcription subunit 37c [K03283]
106771978: heat shock cognate 70 kDa protein 2-like [K03283]
106773604: heat shock 70 kDa protein [K03283]
106774801: probable mediator of RNA polymerase II transcription subunit 37c [K03283]
106775734: stromal 70 kDa heat shock-related protein, chloroplastic [K03283]
106776058: heat shock 70 kDa protein [K03283]
106776136: heat shock 70 kDa protein [K03283]
106779569: probable mediator of RNA polymerase II transcription subunit 37c [K03283]
111241505: probable mediator of RNA polymerase II transcription subunit 37c [K03283]
106774436: F-actin-capping protein subunit alpha [K10364]
106769879: probable F-actin-capping protein subunit beta [K10365]
106765258: vacuolar protein sorting-associated protein 29 [K18467]
106762565: vacuolar protein sorting-associated protein 26A [K18466]
106778673: vacuolar protein sorting-associated protein 26A-like isoform X1 [K18466]
106757780: vacuolar protein sorting-associated protein 35B-like [K18468]
106765154: vacuolar protein sorting-associated protein 35B [K18468]
106777647: vacuolar protein sorting-associated protein 35A [K18468]
106769095: AMSH-like ubiquitin thioesterase 3 [K11866; EC 3.4.19.12]
106769526: AMSH-like ubiquitin thioesterase 1 [K11866; EC 3.4.19.12]
106773490: AMSH-like ubiquitin thioesterase 1 [K11866; EC 3.4.19.12]
106779019: AMSH-like ubiquitin thioesterase 3 isoform X1 [K11866; EC 3.4.19.12]
106756493: ras-related protein Rab7 [K07897; EC 3.6.5.2]
106772381: ras-related protein Rab7 [K07897; EC 3.6.5.2]
106772393: ras-related protein Rab7 isoform X1 [K07897; EC 3.6.5.2]
106773522: ras-related protein Rab7 [K07897; EC 3.6.5.2]
106756150: protein ELC-like [K12183]
106766765: vacuolar protein sorting-associated protein 28 homolog 2 [K12184]
106758001: vacuolar protein-sorting-associated protein 37 homolog 1 [K12185]
106775267: vacuolar protein sorting-associated protein 22 homolog 1 [K12188]
106754680: vacuolar protein sorting-associated protein 36 [K12190]
106777018: vacuolar protein sorting-associated protein 25 [K12189]
106779727: vacuolar protein sorting-associated protein 20 homolog 2 [K12195]
106779741: vacuolar protein sorting-associated protein 20 homolog 2-like [K12195]
106761056: vacuolar protein sorting-associated protein 32 homolog 2 [K12194]
106769263: vacuolar protein sorting-associated protein 32 homolog 2 [K12194]
106776941: vacuolar protein sorting-associated protein 24 homolog 1 [K12193]
106761175: vacuolar protein sorting-associated protein 2 homolog 2 [K12191]
106762401: vacuolar protein sorting-associated protein 2 homolog 1 [K12191]
106767839: vacuolar protein sorting-associated protein 2 homolog 1 [K12191]
106773828: vacuolar protein sorting-associated protein 2 homolog 1 [K12191]
106757213: vacuolar protein sorting-associated protein 2 homolog 3 [K12192]
106756694: charged multivesicular body protein 7 isoform X1 [K15053]
106756514: protein SUPPRESSOR OF K(+) TRANSPORT GROWTH DEFECT 1 isoform X1 [K12196]
106759413: protein SUPPRESSOR OF K(+) TRANSPORT GROWTH DEFECT 1 isoform X1 [K12196]
106762910: protein HOMOLOG OF MAMMALIAN LYST-INTERACTING PROTEIN 5 [K12199]
106759810: ESCRT-related protein CHMP1B [K12197]
106772569: vacuolar protein sorting-associated protein 60.2 [K12198]
106772174: vacuolar-sorting protein BRO1 [K12200]
106768629: maspardin [K19367]
106772807: sorting nexin 1 isoform X1 [K17917]
106761450: ras-related protein RABF2b [K07887]
106767791: ras-related protein RHN1 isoform X1 [K07887]
106772477: ras-related protein RABF1 isoform X1 [K07887]
106776073: ras-related protein RHN1 isoform X1 [K07887]
106763224: EH domain-containing protein 1-like [K12483]
106765055: EH domain-containing protein 1 [K12483]
106766919: EH domain-containing protein 2 isoform X1 [K12483]
106770053: EH domain-containing protein 1-like [K12483]
106770054: EH domain-containing protein 1-like isoform X1 [K12483]
106774506: EH domain-containing protein 1-like [K12483]
106778912: vacuolar protein sorting-associated protein 45 homolog isoform X1 [K12479]
106756388: ras-related protein RABE1c [K07901]
106759247: ras-related protein RABE1c-like [K07901]
106759361: ras-related protein RABE1c [K07901]
106772209: ras-related protein RABE1c [K07901]
106772279: ras-related protein RABE1a [K07901]
106756132: ras-related protein Rab11C [K07904]
106757096: ras-related protein Rab2BV [K07904]
106764778: ras-related protein Rab11C [K07904]
106768962: ras-related protein RABA1f [K07904]
106775074: ras-related protein RABA1f [K07904]
106775748: ras-related protein RABA2a [K07904]
106778139: ras-related protein RABA1b [K07904]
106778589: ras-related protein Rab11D [K07904]
106780642: ras-related protein RABA1f [K07904]
106754463: probable ADP-ribosylation factor GTPase-activating protein AGD5 isoform X1 [K12486]
106756474: probable ADP-ribosylation factor GTPase-activating protein AGD5 [K12486]
106760543: probable ADP-ribosylation factor GTPase-activating protein AGD11 [K12486]
106763336: probable ADP-ribosylation factor GTPase-activating protein AGD13 isoform X1 [K12486]
106767909: ADP-ribosylation factor GTPase-activating protein AGD12-like [K12486]
106769138: probable ADP-ribosylation factor GTPase-activating protein AGD15 isoform X1 [K12486]
106775928: ADP-ribosylation factor GTPase-activating protein AGD12 isoform X1 [K12486]
106779255: probable ADP-ribosylation factor GTPase-activating protein AGD11 [K12486]
106756157: ADP-ribosylation factor GTPase-activating protein AGD2 isoform X3 [K12489]
106759315: ADP-ribosylation factor GTPase-activating protein AGD1 isoform X1 [K12489]
106767396: ADP-ribosylation factor GTPase-activating protein AGD1 [K12489]
106757840: probable ADP-ribosylation factor GTPase-activating protein AGD6 [K12492]
106772464: ADP-ribosylation factor GTPase-activating protein AGD7 [K12492]
106768846: probable ADP-ribosylation factor GTPase-activating protein AGD8 [K12493]
106776748: probable ADP-ribosylation factor GTPase-activating protein AGD8 [K12493]
106753002: brefeldin A-inhibited guanine nucleotide-exchange protein 2 isoform X1 [K18442]
106779444: brefeldin A-inhibited guanine nucleotide-exchange protein 2 [K18442]
106780513: brefeldin A-inhibited guanine nucleotide-exchange protein 1 isoform X1 [K18442]
106757622: ARF guanine-nucleotide exchange factor GNOM [K18443]
106757812: ARF guanine-nucleotide exchange factor GNOM isoform X1 [K18443]
106764771: ARF guanine-nucleotide exchange factor GNOM [K18443]
106769343: ARF guanine-nucleotide exchange factor GNL2 [K18443]
106753943: ADP-ribosylation factor [K07937]
106754629: ADP-ribosylation factor 2 [K07937]
106757832: ADP-ribosylation factor [K07937]
106771791: ADP-ribosylation factor [K07937]
106772227: ADP-ribosylation factor [K07937]
106772241: ADP-ribosylation factor [K07937]
106774858: ADP-ribosylation factor 1-like [K07937]
106777005: ADP-ribosylation factor 2 [K07937]
106778017: ADP-ribosylation factor [K07937]
106780798: ADP-ribosylation factor 2 [K07937]
